Organism: Mus musculus (translated from human by orthology)
Evidence: text mining, prediction, high-throughput screens or automatic expansion of pathway diagrams; not curated as such by hand

Text-mined or predicted regulation:
Transcription factors without a cited paper, each regulates transcription of [this gene product]: Cebpa, Ctcf, E2f4, Ets1, Foxa1, Runx1 [PAZAR, DoRothEA confidence D]; Esr1 [HOCOMOCO, PAZAR, DoRothEA confidence C]; Hnf4a [JASPAR, PAZAR, DoRothEA confidence C]; Mef2c, Nr2c2, Nrf1 [ReMap, DoRothEA confidence D]

Target: Nipal1
Identifier: Q8BMW7
Protein name: Magnesium transporter NIPA3